Pavir.2NG220400 targets (part 1 of 3)
Panicum virgatum, PlantRegMap

Method: promoter motif matches that lie in conserved elements or pass the FunTFBS conservation filter

Targets with a functional binding site (FunTFBS) (788):
Pavir.9NG008100, Pavir.5KG507100, Pavir.2KG437600, Pavir.7KG350200, Pavir.5KG459000, Pavir.9NG557400, Pavir.1KG170700, Pavir.1NG374100, Pavir.5KG025400, Pavir.6NG223800, Pavir.1NG521700, Pavir.4KG143200, Pavir.2KG215500, Pavir.5KG710700, Pavir.4NG217500, Pavir.4NG313900, Pavir.3NG260900, Pavir.6KG136600, Pavir.7NG226900, Pavir.7NG120400, Pavir.7NG370100, Pavir.1NG512500, Pavir.1NG547300, Pavir.J465100, Pavir.4NG252000,
Pavir.4NG165000, Pavir.2NG397800, Pavir.5NG332700, Pavir.9KG068800, Pavir.2KG063000, Pavir.1NG035500, Pavir.9NG076400, Pavir.5KG525900, Pavir.4KG270500, Pavir.8KG264200, Pavir.9NG592600, Pavir.7NG372400, Pavir.2KG353600, Pavir.4NG333000, Pavir.7KG200400, Pavir.2NG355000, Pavir.9NG129800, Pavir.7KG270800, Pavir.9NG750100, Pavir.4NG122000, Pavir.7NG312700, Pavir.4KG327200, Pavir.5NG571500, Pavir.7NG367400, Pavir.9NG272600,
Pavir.8KG112300, Pavir.7NG188700, Pavir.5NG640000, Pavir.9NG665000, Pavir.8KG075700, Pavir.9KG273100, Pavir.9KG090000, Pavir.9NG769700, Pavir.4NG067800, Pavir.8NG089400, Pavir.2NG117400, Pavir.9NG161800, Pavir.2KG417700, Pavir.6KG253400, Pavir.1KG309400, Pavir.9NG318300, Pavir.5KG434200, Pavir.3KG549800, Pavir.8KG048900, Pavir.5NG614700, Pavir.1NG039100, Pavir.8NG298300, Pavir.9KG579100, Pavir.7KG186100, Pavir.3KG190900,
Pavir.2KG221800, Pavir.2NG117200, Pavir.2KG280300, Pavir.4KG273900, Pavir.J708200, Pavir.4KG156000, Pavir.6KG121400, Pavir.7NG405300, Pavir.4NG210700, Pavir.3NG239800, Pavir.3KG165300, Pavir.1KG105300, Pavir.7NG080600, Pavir.9NG088400, Pavir.9NG725400, Pavir.5KG406700, Pavir.2NG484900, Pavir.2NG092900, Pavir.1KG462800, Pavir.7KG015100, Pavir.4NG253100, Pavir.9NG750000, Pavir.7KG123800, Pavir.6KG281600, Pavir.5NG472200,
Pavir.3NG187000, Pavir.7KG072800, Pavir.6NG350000, Pavir.2KG559200, Pavir.1KG378500, Pavir.6NG034200, Pavir.6KG035100, Pavir.9KG365400, Pavir.4KG138100, Pavir.4NG041500, Pavir.7NG392400, Pavir.2KG544700, Pavir.9KG185900, Pavir.2KG528700, Pavir.3KG417300, Pavir.9NG813600, Pavir.1NG556700, Pavir.5KG634900, Pavir.4KG017100, Pavir.5KG694900, Pavir.2KG559300, Pavir.1NG353200, Pavir.9NG484000, Pavir.9KG391000, Pavir.5KG109400,
Pavir.J121100, Pavir.3KG022700, Pavir.4KG140000, Pavir.9NG707800, Pavir.6KG393500, Pavir.7KG372300, Pavir.2NG600300, Pavir.1KG461100, Pavir.6NG143600, Pavir.9NG222400, Pavir.2KG231600, Pavir.7KG270200, Pavir.1NG536900, Pavir.9KG069400, Pavir.9NG348400, Pavir.4KG128800, Pavir.7KG418900, Pavir.8KG010000, Pavir.9KG365000, Pavir.5KG431900, Pavir.J668800, Pavir.6KG123500, Pavir.8NG060400, Pavir.3KG419700, Pavir.5NG527100,
Pavir.9NG489000, Pavir.J718100, Pavir.9KG596100, Pavir.5NG463700, Pavir.7NG180100, Pavir.1KG423700, Pavir.J748000, Pavir.1KG128400, Pavir.1NG508300, Pavir.7NG399800, Pavir.7NG196200, Pavir.9NG181400, Pavir.6NG181000, Pavir.6NG016100, Pavir.2KG515900, Pavir.2KG097700, Pavir.2NG422000, Pavir.5NG475700, Pavir.5KG420600, Pavir.9KG029500, Pavir.9NG727800, Pavir.4NG211000, Pavir.9NG846600, Pavir.6KG204400, Pavir.5NG643000,
Pavir.J668900, Pavir.2NG273900, Pavir.2KG564400, Pavir.3NG080000, Pavir.6KG017200, Pavir.1NG500200, Pavir.8KG183400, Pavir.1KG516200, Pavir.7KG040100, Pavir.6NG267200, Pavir.4NG305800, Pavir.1NG138900, Pavir.9NG358500, Pavir.J663000, Pavir.1KG139100, Pavir.9KG589500, Pavir.9KG425800, Pavir.9NG719300, Pavir.3NG265100, Pavir.2KG261100, Pavir.9KG248000, Pavir.9KG033300, Pavir.1NG380400, Pavir.4KG345600, Pavir.7NG019500,
Pavir.3KG543400, Pavir.3NG269900, Pavir.6KG037800, Pavir.2NG288800, Pavir.1KG329600, Pavir.3KG246800, Pavir.7NG162800, Pavir.5NG320700, Pavir.3NG197000, Pavir.J246400, Pavir.1NG449100, Pavir.2NG387200, Pavir.5KG515000, Pavir.5NG385000, Pavir.4NG327700, Pavir.4KG172900, Pavir.9KG425700, Pavir.1NG510600, Pavir.3KG129800, Pavir.9KG608700, Pavir.5NG593300, Pavir.1NG038000, Pavir.9NG076800, Pavir.9NG105700, Pavir.9KG468000,
Pavir.3KG123900, Pavir.7KG294500, Pavir.1KG309500, Pavir.2KG025600, Pavir.1NG458800, Pavir.4NG093500, Pavir.7NG181600, Pavir.5NG595300, Pavir.8NG123500, Pavir.6KG157800, Pavir.8KG260700, Pavir.7NG177500, Pavir.3KG529000, Pavir.J717700, Pavir.2KG109900, Pavir.1KG198300, Pavir.7KG006800, Pavir.2KG037800, Pavir.2NG470400, Pavir.2KG062400, Pavir.7KG338700, Pavir.9NG274400, Pavir.3KG104500, Pavir.2KG274200, Pavir.3NG187100,
Pavir.5NG580500, Pavir.7NG391800, Pavir.9NG042800, Pavir.9NG693700, Pavir.9KG011000, Pavir.4NG028800, Pavir.9KG264400, Pavir.7KG338600, Pavir.7NG328100, Pavir.J657000, Pavir.2KG499800, Pavir.6KG306600, Pavir.5NG164800, Pavir.4KG382900, Pavir.9NG799900, Pavir.4NG017500, Pavir.5KG536200, Pavir.2KG316800, Pavir.1KG264200, Pavir.2KG517700, Pavir.2NG597400, Pavir.2KG139200, Pavir.1KG100000, Pavir.7KG389500, Pavir.6KG270400,
Pavir.2KG456600, Pavir.9NG369700, Pavir.4KG038100, Pavir.6KG017400, Pavir.5NG546200, Pavir.1NG312200, Pavir.5KG113000, Pavir.5KG639200, Pavir.4KG113600, Pavir.4NG098900, Pavir.2NG245300, Pavir.5KG667100, Pavir.5NG410000, Pavir.9KG557000, Pavir.1NG308000, Pavir.6NG057400, Pavir.6NG143800, Pavir.9NG285400, Pavir.2NG339800, Pavir.2NG507500, Pavir.1KG158500, Pavir.6KG364500, Pavir.2NG213500, Pavir.1KG313600, Pavir.J251800,
Pavir.2NG302300, Pavir.3NG282500, Pavir.6KG306700, Pavir.4NG056700, Pavir.9KG539100, Pavir.1KG378900, Pavir.9NG506700, Pavir.4KG233400, Pavir.9NG279500, Pavir.2KG327600, Pavir.3KG446900, Pavir.2NG210400, Pavir.2KG523900, Pavir.5NG000400, Pavir.6NG273400, Pavir.1KG171000, Pavir.5NG394800, Pavir.2NG595000, Pavir.9KG540900, Pavir.1KG049000, Pavir.3NG135800, Pavir.4NG183200, Pavir.5KG369500, Pavir.3KG567700, Pavir.5NG079300,
Pavir.5NG231400, Pavir.1NG207400, Pavir.9KG290700, Pavir.3KG113800, Pavir.1KG368200, Pavir.4NG042100, Pavir.7KG028500, Pavir.6KG347400, Pavir.8KG088200, Pavir.1KG307600, Pavir.2NG187500, Pavir.4NG211900, Pavir.1KG431100, Pavir.3KG450100, Pavir.1NG068600, Pavir.7NG437800, Pavir.2KG231300, Pavir.4KG172800, Pavir.7KG204900, Pavir.2NG496100, Pavir.1KG410400, Pavir.1KG168800, Pavir.6KG402800, Pavir.2KG433600, Pavir.5KG570700,
Pavir.9NG764800, Pavir.1KG016200, Pavir.2KG316400, Pavir.1NG069200, Pavir.4NG022300, Pavir.4KG181700, Pavir.7NG227000, Pavir.2KG559100, Pavir.1NG324700, Pavir.9KG512700, Pavir.1KG532200, Pavir.6NG066600, Pavir.9KG285500, Pavir.3NG244100, Pavir.4KG308300, Pavir.9NG046100, Pavir.5NG040400, Pavir.8KG104200, Pavir.9KG150500, Pavir.J617700, Pavir.9KG074700, Pavir.2NG431100, Pavir.3KG511400, Pavir.2KG420100, Pavir.2NG015700,
Pavir.5KG588000, Pavir.6NG050600, Pavir.5NG632300, Pavir.9NG088700, Pavir.3KG567900, Pavir.5NG156600, Pavir.6KG172000, Pavir.9KG290400, Pavir.3NG153300, Pavir.3NG241900, Pavir.1KG431300, Pavir.5NG370600, Pavir.9KG059600, Pavir.5KG406200, Pavir.2KG545600, Pavir.1KG443300, Pavir.2NG210500, Pavir.6KG292200, Pavir.8KG050300, Pavir.2KG011700, Pavir.4NG245900, Pavir.1NG033600, Pavir.3NG210000, Pavir.7NG159800, Pavir.1NG216800,
Pavir.7KG274300, Pavir.9KG465900, Pavir.J335800, Pavir.9NG778800, Pavir.6NG091500, Pavir.1KG078500, Pavir.4KG372100, Pavir.5KG473600, Pavir.7KG167900, Pavir.5NG194800, Pavir.2KG582100, Pavir.5KG726700, Pavir.7KG287200, Pavir.4KG215000, Pavir.J329400, Pavir.3NG250800, Pavir.4NG219300, Pavir.9KG546900, Pavir.J073800, Pavir.9NG666300, Pavir.5NG531800, Pavir.1NG525200, Pavir.4KG038900, Pavir.4KG332100, Pavir.6NG030400,
Pavir.1NG033400, Pavir.5NG379000, Pavir.4NG277900, Pavir.6NG296100, Pavir.8NG144700, Pavir.9KG081700, Pavir.4KG304300, Pavir.1KG264300, Pavir.4KG342800, Pavir.9KG442200, Pavir.9KG208900, Pavir.J603000, Pavir.9NG688200, Pavir.5NG047000, Pavir.4KG088000, Pavir.2NG210600, Pavir.9KG038800, Pavir.3KG048000, Pavir.1NG307700, Pavir.7KG361000, Pavir.1KG420100, Pavir.4NG006800, Pavir.7NG132200, Pavir.2NG213600, Pavir.4NG156700,
Pavir.5NG394900, Pavir.9KG472400, Pavir.2NG269800, Pavir.3KG246500, Pavir.2NG552700, Pavir.2NG038100, Pavir.3NG068100, Pavir.2KG297200, Pavir.1KG159200, Pavir.1NG372500, Pavir.9KG361300, Pavir.5NG606200, Pavir.2NG337500, Pavir.1KG549600, Pavir.9NG692700, Pavir.9NG088500, Pavir.1KG160400, Pavir.5KG599100, Pavir.2NG265700, Pavir.1KG235700, Pavir.2NG236400, Pavir.1KG007400, Pavir.6NG025700, Pavir.7KG091100, Pavir.9NG685100,
Pavir.2NG147200, Pavir.6NG155300, Pavir.7KG200300, Pavir.4NG205500, Pavir.1KG202000, Pavir.9NG789500, Pavir.5KG376100, Pavir.5KG655600, Pavir.9NG256100, Pavir.6NG329200, Pavir.5NG071000, Pavir.2NG515900, Pavir.1KG060900, Pavir.4KG080900, Pavir.7NG188500, Pavir.9NG431200, Pavir.5NG104000, Pavir.9NG580100, Pavir.4KG410000, Pavir.5KG206400, Pavir.2KG147900, Pavir.6KG142200, Pavir.2KG147800, Pavir.8NG264700, Pavir.9NG242900,
Pavir.3NG212900, Pavir.3KG050100, Pavir.4KG298700, Pavir.3KG421700, Pavir.9KG062600, Pavir.6NG191500, Pavir.J496000, Pavir.5NG611700, Pavir.5NG534800, Pavir.7NG101700, Pavir.8NG334000, Pavir.7NG178400, Pavir.5KG409000, Pavir.7KG377400, Pavir.4KG243100, Pavir.3KG080100, Pavir.5NG501300, Pavir.3KG174100, Pavir.3KG570300, Pavir.9NG321100, Pavir.5KG248600, Pavir.1KG345300, Pavir.4NG090600, Pavir.2NG642300, Pavir.1NG521800,
Pavir.9KG167300, Pavir.3KG531300, Pavir.2NG445300, Pavir.1NG045900, Pavir.5KG652000, Pavir.2NG633800, Pavir.3NG014500, Pavir.2NG467700, Pavir.J466100, Pavir.5KG313500, Pavir.9KG645300, Pavir.4NG122100, Pavir.4NG126300, Pavir.J157600, Pavir.6NG180600, Pavir.8KG244700, Pavir.5KG487100, Pavir.8NG109800, Pavir.9NG194300, Pavir.5KG380700, Pavir.6NG241900, Pavir.3KG261400, Pavir.6NG301400, Pavir.3NG315900, Pavir.9NG385500,
Pavir.2NG158700, Pavir.9NG181900, Pavir.1NG344400, Pavir.J342900, Pavir.4KG348200, Pavir.9NG316200, Pavir.6NG247900, Pavir.4NG265700, Pavir.9NG063700, Pavir.1NG261200, Pavir.3NG135900, Pavir.1NG494600, Pavir.1KG071500, Pavir.5KG723200, Pavir.5KG092900, Pavir.5NG423200, Pavir.1NG008100, Pavir.9NG782700, Pavir.9NG038300, Pavir.J297200, Pavir.J182800, Pavir.3KG210700, Pavir.1NG312300, Pavir.1NG194000, Pavir.1KG007300,
Pavir.7NG216600, Pavir.2KG316900, Pavir.5KG361400, Pavir.8KG165400, Pavir.9NG813700, Pavir.8NG023500, Pavir.7NG096100, Pavir.8NG339000, Pavir.7NG218800, Pavir.3KG356600, Pavir.6NG295700, Pavir.9KG184100, Pavir.3KG013800, Pavir.1KG036500, Pavir.4NG242500, Pavir.5KG369400, Pavir.3NG180300, Pavir.9KG482800, Pavir.3KG361300, Pavir.5NG397800, Pavir.2NG274900, Pavir.6NG109200, Pavir.7NG162300, Pavir.9NG666500, Pavir.1KG372600,
Pavir.3NG270100, Pavir.3KG105000, Pavir.6KG048500, Pavir.4KG387000, Pavir.J479000, Pavir.9NG448400, Pavir.9KG520600, Pavir.J181800, Pavir.3KG069600, Pavir.7KG043600, Pavir.5NG606800, Pavir.3KG553300, Pavir.1NG283600, Pavir.J395700, Pavir.1KG521100, Pavir.J575000, Pavir.5KG128600, Pavir.1KG072900, Pavir.7NG120500, Pavir.9NG069200, Pavir.6NG130800, Pavir.9KG201400, Pavir.5KG284600, Pavir.6NG011400, Pavir.J099800,
Pavir.9KG516100, Pavir.1NG352000, Pavir.5NG079400, Pavir.9KG008800, Pavir.5KG538200, Pavir.9KG440700, Pavir.5KG715300, Pavir.4KG313000, Pavir.7NG248800, Pavir.9KG153000, Pavir.5NG002200, Pavir.7NG411300, Pavir.J616600, Pavir.3KG366300, Pavir.9NG160600, Pavir.4KG072900, Pavir.6NG167000, Pavir.6NG035100, Pavir.2NG595600, Pavir.6KG137900, Pavir.8NG277100, Pavir.1NG334700, Pavir.7NG323700, Pavir.2KG114300, Pavir.7KG411800,
Pavir.5NG571600, Pavir.9KG006700, Pavir.5KG312500, Pavir.1NG494000, Pavir.9KG549700, Pavir.3KG129900, Pavir.5KG234000, Pavir.7KG169400, Pavir.7NG199000, Pavir.8NG237800, Pavir.8KG221100, Pavir.9KG008700, Pavir.6KG332200, Pavir.1NG384900, Pavir.7KG347200, Pavir.1KG325100, Pavir.8KG064900, Pavir.8KG054900, Pavir.2KG562300, Pavir.2KG422200, Pavir.2KG495600, Pavir.7NG157100, Pavir.1NG449000, Pavir.8KG168600, Pavir.3NG016700,
Pavir.2NG179900, Pavir.5KG489800, Pavir.9NG284000, Pavir.9KG515000, Pavir.7NG006800, Pavir.4KG339800, Pavir.9NG716600, Pavir.9NG639400, Pavir.J603700, Pavir.1NG469500, Pavir.5KG338300, Pavir.J286900, Pavir.2NG218200, Pavir.6KG381300, Pavir.9KG408800, Pavir.1KG175200, Pavir.3NG156200, Pavir.9NG393700, Pavir.2KG372500, Pavir.9NG607200, Pavir.J513700, Pavir.1NG471400, Pavir.9NG156400, Pavir.2KG549300, Pavir.9NG287000,
Pavir.5NG096500, Pavir.2KG245900, Pavir.J131300, Pavir.2NG032100, Pavir.2NG327700, Pavir.3NG216300, Pavir.2NG256000, Pavir.9NG370100, Pavir.5KG517500, Pavir.8NG059800, Pavir.5KG745500, Pavir.8KG357800, Pavir.2KG495100, Pavir.4KG297600, Pavir.1KG184900, Pavir.2NG497900, Pavir.4NG330300, Pavir.6NG295800, Pavir.8NG016400, Pavir.1KG203400, Pavir.5NG237400, Pavir.9KG282100, Pavir.3KG293800, Pavir.5KG460800, Pavir.2KG435400,
Pavir.5KG479700, Pavir.5KG200000, Pavir.7KG206000, Pavir.9KG405500, Pavir.9NG746100, Pavir.7KG332600, Pavir.1NG186100, Pavir.9NG469200, Pavir.7KG164200, Pavir.4NG284000, Pavir.1KG478200, Pavir.9KG587000, Pavir.3NG308200, Pavir.9NG727100, Pavir.5KG456200, Pavir.9KG597400, Pavir.1KG313500, Pavir.2NG269900, Pavir.2NG614900, Pavir.1KG357800, Pavir.7NG360300, Pavir.5KG121900, Pavir.7KG432100, Pavir.5NG566000, Pavir.4KG001000,
Pavir.1KG300200, Pavir.4NG130900, Pavir.J452700, Pavir.2KG076400, Pavir.5KG260800, Pavir.2NG386900, Pavir.1NG236600, Pavir.9NG103200, Pavir.1KG077200, Pavir.2KG147700, Pavir.5NG052100, Pavir.2KG350900, Pavir.6KG369300, Pavir.7KG175400, Pavir.2NG509900, Pavir.1NG544000, Pavir.3KG297900, Pavir.2KG279500, Pavir.6NG368100, Pavir.3NG129200, Pavir.5KG497400, Pavir.9KG181400, Pavir.3KG476500, Pavir.5KG700900, Pavir.7NG208400,
Pavir.7KG204800, Pavir.3KG222700, Pavir.1NG224300, Pavir.2NG012000, Pavir.1NG080900, Pavir.8KG145400, Pavir.5KG065800, Pavir.1NG435900, Pavir.6NG122000, Pavir.4KG088100, Pavir.3KG152200, Pavir.9KG138600, Pavir.2KG419900

Targets with a motif in a conserved element (3660):
Pavir.2NG579700, Pavir.7NG081300, Pavir.5KG388900, Pavir.1NG302800, Pavir.7NG186700, Pavir.5NG408400, Pavir.7KG381700, Pavir.8KG265400, Pavir.J193000, Pavir.2KG219300, Pavir.9KG052700, Pavir.J587100, Pavir.5NG075500, Pavir.2KG553600, Pavir.6KG342500, Pavir.6NG308200, Pavir.1KG493900, Pavir.7KG395300, Pavir.2NG321900, Pavir.6KG031000, Pavir.9NG305900, Pavir.J286100, Pavir.7NG351800, Pavir.2KG085000, Pavir.5KG082100,
Pavir.3KG299500, Pavir.5NG285000, Pavir.9NG449000, Pavir.2KG069200, Pavir.2NG093600, Pavir.5KG723800, Pavir.4NG287500, Pavir.6KG238400, Pavir.4KG022800, Pavir.5KG661600, Pavir.1KG510700, Pavir.4KG253200, Pavir.5KG078200, Pavir.9KG592100, Pavir.1KG203900, Pavir.6NG093400, Pavir.2KG089600, Pavir.3NG214900, Pavir.5NG364800, Pavir.8NG014500, Pavir.8NG019100, Pavir.6NG239200, Pavir.5NG537600, Pavir.J583600, Pavir.1KG545000,
Pavir.3NG040500, Pavir.1NG058000, Pavir.7NG213800, Pavir.5NG296100, Pavir.7KG292200, Pavir.5NG404300, Pavir.8NG268800, Pavir.1KG180300, Pavir.7NG397100, Pavir.9NG073100, Pavir.1NG503200, Pavir.2KG560200, Pavir.9KG426900, Pavir.1KG361100, Pavir.1NG373500, Pavir.6NG280400, Pavir.8NG332500, Pavir.1KG274400, Pavir.1KG024400, Pavir.9NG714200, Pavir.J579400, Pavir.6KG282100, Pavir.9NG663800, Pavir.1NG000600, Pavir.7KG157200,
Pavir.6KG307700, Pavir.4KG283000, Pavir.2KG350700, Pavir.3KG514600, Pavir.1KG529100, Pavir.4NG289800, Pavir.1KG182100, Pavir.2NG196700, Pavir.2KG534100, Pavir.2NG256500, Pavir.4NG226500, Pavir.3NG124500, Pavir.9NG778400, Pavir.9NG362400, Pavir.9KG053800, Pavir.9NG109700, Pavir.9NG242500, Pavir.6NG212700, Pavir.5NG269500, Pavir.8NG009900, Pavir.5KG657500, Pavir.4NG077100, Pavir.1KG126300, Pavir.2NG122400, Pavir.9NG476900,
Pavir.5KG540200, Pavir.J477000, Pavir.4KG363200, Pavir.5KG421800, Pavir.5KG464100, Pavir.8KG386200, Pavir.1KG008700, Pavir.5NG604900, Pavir.9NG253200, Pavir.2NG323700, Pavir.7KG297100, Pavir.3KG156100, Pavir.6KG071400, Pavir.5KG065000, Pavir.4KG057400, Pavir.2NG565100, Pavir.7NG273100, Pavir.9NG394300, Pavir.J337600, Pavir.2NG090600, Pavir.9NG080000, Pavir.4KG283500, Pavir.2NG651600, Pavir.9NG802300, Pavir.5NG135500,
Pavir.4KG025200, Pavir.5KG061300, Pavir.2NG533600, Pavir.5KG758900, Pavir.5NG403400, Pavir.1NG046300, Pavir.2KG548500, Pavir.J169400, Pavir.7KG090800, Pavir.5NG537700, Pavir.7NG219200, Pavir.J252100, Pavir.9NG073600, Pavir.7KG162000, Pavir.4NG008700, Pavir.9KG169000, Pavir.7NG296800, Pavir.1NG081500, Pavir.9KG620200, Pavir.6KG204500, Pavir.2NG307500, Pavir.1KG542800, Pavir.3KG181000, Pavir.7NG174800, Pavir.9NG151700,
Pavir.2NG051900, Pavir.6KG354400, Pavir.1KG536800, Pavir.5NG035300, Pavir.2KG198100, Pavir.5KG778000, Pavir.7KG313800, Pavir.9NG603600, Pavir.9NG169100, Pavir.2NG205000, Pavir.2NG136700, Pavir.1KG125100, Pavir.5KG361900, Pavir.4KG319600, Pavir.J086500, Pavir.9KG626800, Pavir.5NG246300, Pavir.6KG071600, Pavir.4NG184000, Pavir.7NG423100, Pavir.J492500, Pavir.9KG232400, Pavir.9NG317700, Pavir.5NG227200, Pavir.5NG266800,
Pavir.5KG605500, Pavir.3KG006800, Pavir.2NG498200, Pavir.1KG151900, Pavir.2NG264700, Pavir.2NG637700, Pavir.9NG818600, Pavir.6NG055900, Pavir.5KG212400, Pavir.2NG474600, Pavir.7NG173600, Pavir.9NG633000, Pavir.1KG545900, Pavir.6NG308100, Pavir.2NG027900, Pavir.2KG198600, Pavir.9NG556300, Pavir.6NG342100, Pavir.1NG124400, Pavir.9NG807200, Pavir.2NG010100, Pavir.9NG758100, Pavir.2NG199700, Pavir.3KG326700, Pavir.7KG330600,
Pavir.4KG076100, Pavir.5NG179900, Pavir.5KG244600, Pavir.3NG083000, Pavir.9NG578700, Pavir.9KG157500, Pavir.2NG405900, Pavir.4KG306000, Pavir.9NG781200, Pavir.8NG271700, Pavir.9KG116400, Pavir.1NG255300, Pavir.9KG542100, Pavir.9KG140200, Pavir.5KG399100, Pavir.J474800, Pavir.9NG079800, Pavir.J567000, Pavir.1KG123700, Pavir.2NG085500, Pavir.7KG181400, Pavir.1KG314400, Pavir.8NG040400, Pavir.8NG112600, Pavir.9NG401100,
Pavir.3KG169300, Pavir.3KG302200, Pavir.7KG024900, Pavir.2KG592000, Pavir.6KG143400, Pavir.7KG396400, Pavir.2NG490500, Pavir.5KG652700, Pavir.3KG059900, Pavir.5NG075900, Pavir.5KG490600, Pavir.5NG457600, Pavir.2NG093100, Pavir.1KG005900, Pavir.2KG083000, Pavir.4NG332300, Pavir.7KG411400, Pavir.5KG488000, Pavir.7KG121300, Pavir.9KG067400, Pavir.J756000, Pavir.4KG001500, Pavir.1KG370600, Pavir.9NG105600, Pavir.9NG605000,
Pavir.1KG149900, Pavir.2KG213600, Pavir.7KG408500, Pavir.6KG207800, Pavir.5KG161200, Pavir.8KG210900, Pavir.9KG091800, Pavir.5NG100900, Pavir.1KG070700, Pavir.7KG402800, Pavir.4KG079300, Pavir.9KG031900, Pavir.8NG117400, Pavir.9KG090700, Pavir.5NG246400, Pavir.1KG408100, Pavir.6KG050700, Pavir.4KG030400, Pavir.9NG210700, Pavir.1KG451700, Pavir.1NG422600, Pavir.9NG656200, Pavir.7NG440500, Pavir.2KG162000, Pavir.7KG410400,
Pavir.9NG244400, Pavir.1NG509300, Pavir.2NG646900, Pavir.9KG622900, Pavir.5NG199200, Pavir.5NG576800, Pavir.4NG236600, Pavir.5KG727600, Pavir.4KG032300, Pavir.3KG441800, Pavir.5NG632600, Pavir.7NG373100, Pavir.2NG637100, Pavir.5NG463600, Pavir.2KG529700, Pavir.1NG228000, Pavir.6KG379000, Pavir.7NG313900, Pavir.3KG005000, Pavir.5KG311300, Pavir.2NG301000, Pavir.5KG600300, Pavir.6KG254700, Pavir.2KG511900, Pavir.5NG312400,
Pavir.2NG411800, Pavir.5NG626800, Pavir.9NG482400, Pavir.3KG413500, Pavir.3KG504100, Pavir.J672100, Pavir.7NG445400, Pavir.8KG359700, Pavir.J090500, Pavir.J031000, Pavir.9NG681500, Pavir.5KG061900, Pavir.5NG555100, Pavir.5NG004600, Pavir.3KG452300, Pavir.3KG324200, Pavir.9NG027400, Pavir.6KG269000, Pavir.5KG765600, Pavir.3KG137500, Pavir.3KG094700, Pavir.5KG691200, Pavir.J305500, Pavir.9NG062800, Pavir.5KG612200,
Pavir.1NG229900, Pavir.3KG211400, Pavir.2KG572100, Pavir.9KG480500, Pavir.4KG173600, Pavir.4KG097100, Pavir.6KG322100, Pavir.9NG515000, Pavir.9NG793500, Pavir.9KG393400, Pavir.9KG129600, Pavir.3KG309400, Pavir.9KG576200, Pavir.9NG440700, Pavir.7KG190700, Pavir.5KG359500, Pavir.2KG155700, Pavir.5KG672200, Pavir.1NG312100, Pavir.7KG124100, Pavir.9NG691900, Pavir.9NG839300, Pavir.7NG176500, Pavir.1KG048200, Pavir.4KG045200,
Pavir.5KG699700, Pavir.4NG265600, Pavir.1NG028900, Pavir.6KG033700, Pavir.2NG633500, Pavir.1KG472500, Pavir.8NG154500, Pavir.5NG217700, Pavir.1NG147800, Pavir.1NG104500, Pavir.9NG132700, Pavir.9NG729300, Pavir.2KG451800, Pavir.7KG196800, Pavir.1KG339600, Pavir.5NG422100, Pavir.9NG532300, Pavir.9KG200600, Pavir.9NG695700, Pavir.1KG055100, Pavir.7KG232500, Pavir.1KG216900, Pavir.5KG426700, Pavir.5KG144100, Pavir.4NG081900,
Pavir.7NG373700, Pavir.2KG535900, Pavir.1NG029800, Pavir.1NG145200, Pavir.6NG303000, Pavir.6KG061300, Pavir.J161300, Pavir.J608100, Pavir.9NG009000, Pavir.9NG690300, Pavir.3KG158700, Pavir.9NG113800, Pavir.9NG280000, Pavir.4NG239500, Pavir.1NG433200, Pavir.4NG298700, Pavir.5NG314300, Pavir.9KG121400, Pavir.4KG281200, Pavir.9NG445000, Pavir.9KG555500, Pavir.1KG510200, Pavir.5NG123600, Pavir.6KG034700, Pavir.9NG710500,
Pavir.2NG520500, Pavir.2NG342400, Pavir.9NG124400, Pavir.9NG046800, Pavir.9NG126900, Pavir.4KG388000, Pavir.5NG371800, Pavir.5KG533400, Pavir.9NG564900, Pavir.1KG377600, Pavir.2NG355100, Pavir.1KG185700, Pavir.9NG631300, Pavir.5KG681300, Pavir.4KG289600, Pavir.4NG254300, Pavir.7NG167100, Pavir.3KG346500, Pavir.2KG154900, Pavir.5KG520600, Pavir.1NG109100, Pavir.1NG262600, Pavir.1NG275400, Pavir.3NG283400, Pavir.8KG048800,
Pavir.9NG797900, Pavir.5NG210300, Pavir.8NG055100, Pavir.J551600, Pavir.2KG460300, Pavir.9KG455100, Pavir.5KG300100, Pavir.3NG078700, Pavir.9KG083000, Pavir.2NG269700, Pavir.7NG382500, Pavir.5NG359300, Pavir.6KG364400, Pavir.9NG556600, Pavir.5KG106100, Pavir.2NG290800, Pavir.8KG039000, Pavir.4KG024500, Pavir.3KG290800, Pavir.1NG194600, Pavir.8NG100200, Pavir.6NG015900, Pavir.9NG606300, Pavir.2KG418500, Pavir.9KG629000,
Pavir.1NG342700, Pavir.6KG279800, Pavir.3KG321900, Pavir.7NG328700, Pavir.6NG305700, Pavir.1KG468700, Pavir.2KG273400, Pavir.4KG208500, Pavir.9NG701600, Pavir.5NG505200, Pavir.2KG439400, Pavir.2NG490400, Pavir.9NG255900, Pavir.1KG440100, Pavir.9NG483000, Pavir.7KG375400, Pavir.6NG312200, Pavir.9NG723600, Pavir.J304800, Pavir.9KG225400, Pavir.2KG377900, Pavir.7NG198100, Pavir.9KG506200, Pavir.2NG181900, Pavir.6KG259700,
Pavir.2NG264800, Pavir.5NG415600, Pavir.8KG145300, Pavir.9KG496900, Pavir.7NG431700, Pavir.5NG346800, Pavir.J236900, Pavir.1NG554400, Pavir.9NG077600, Pavir.9NG765800, Pavir.3KG512900, Pavir.2NG086600, Pavir.5KG421300, Pavir.3KG401100, Pavir.9KG540400, Pavir.5KG054400, Pavir.6NG083000, Pavir.2NG447600, Pavir.3KG064300, Pavir.6NG365800, Pavir.3KG458700, Pavir.9NG044300, Pavir.9NG660600, Pavir.9KG543500, Pavir.1KG193900,
Pavir.3KG324100, Pavir.7NG166600, Pavir.2NG084200, Pavir.9NG332600, Pavir.1NG403200, Pavir.9NG404800, Pavir.3NG136200, Pavir.2KG161500, Pavir.1NG243700, Pavir.4KG221300, Pavir.5NG132000, Pavir.4KG073300, Pavir.7NG013800, Pavir.5NG575300, Pavir.3KG258700, Pavir.1KG159300, Pavir.1NG539700, Pavir.2KG512400, Pavir.4NG146700, Pavir.8KG074300, Pavir.J242600, Pavir.9KG135800, Pavir.4NG072700, Pavir.7KG139900, Pavir.5KG677300,
Pavir.7KG380000, Pavir.9KG589200, Pavir.5NG490600, Pavir.2KG107600, Pavir.7KG252700, Pavir.7NG142300, Pavir.9NG830900, Pavir.4KG248200, Pavir.1KG376200, Pavir.3NG059900, Pavir.5KG491300, Pavir.6NG309900, Pavir.4KG052200, Pavir.3KG476600, Pavir.2KG550500, Pavir.4NG020600, Pavir.1KG371500, Pavir.1KG121800, Pavir.5NG352400, Pavir.5KG409100, Pavir.7KG311100, Pavir.4NG249500, Pavir.2NG582100, Pavir.9NG754900, Pavir.6KG061400,
Pavir.2KG495500, Pavir.J474600, Pavir.5KG417400, Pavir.5KG409700, Pavir.7KG233500, Pavir.4KG269900, Pavir.1NG195100, Pavir.6KG071300, Pavir.5NG194100, Pavir.7KG282200, Pavir.2NG552600, Pavir.3KG326500, Pavir.9KG589900, Pavir.8KG182600, Pavir.3KG357000, Pavir.5KG413500, Pavir.2KG450600, Pavir.9NG473800, Pavir.J267900, Pavir.9KG296900, Pavir.1KG489000, Pavir.1KG490900, Pavir.1NG041200, Pavir.9NG610100, Pavir.1KG547500,
Pavir.J116100, Pavir.5NG078000, Pavir.2NG578700, Pavir.4NG191500, Pavir.5NG031600, Pavir.5KG071200, Pavir.J301300, Pavir.8KG169400, Pavir.4KG309000, Pavir.9KG428300, Pavir.4KG069700, Pavir.5NG451700, Pavir.5KG724700, Pavir.1NG354600, Pavir.4NG342700, Pavir.3KG175400, Pavir.1NG178200, Pavir.7NG185000, Pavir.8NG322500, Pavir.4NG327000, Pavir.9KG049900, Pavir.7KG316800, Pavir.J582000, Pavir.9KG246600, Pavir.2KG538800,
Pavir.9NG360400, Pavir.3KG498200, Pavir.8KG053000, Pavir.9KG491100, Pavir.2NG405500, Pavir.3KG535500, Pavir.7NG335300, Pavir.5KG277100, Pavir.2NG488300, Pavir.J584300, Pavir.8KG131100, Pavir.4NG091300, Pavir.7KG404600, Pavir.9KG372200, Pavir.1KG036200, Pavir.5NG248900, Pavir.1NG439200, Pavir.5KG090000, Pavir.3KG051600, Pavir.9NG322700, Pavir.5KG486800, Pavir.2NG078800, Pavir.7KG265100, Pavir.3KG055300, Pavir.1KG514600,
Pavir.J444900, Pavir.J131100, Pavir.2KG440500, Pavir.2NG128900, Pavir.1KG178400, Pavir.9KG313500, Pavir.5KG062600, Pavir.3KG320500, Pavir.2KG540800, Pavir.1KG463000, Pavir.5NG396700, Pavir.9NG134400, Pavir.8KG283500, Pavir.6NG223300, Pavir.4KG189500, Pavir.1KG091600, Pavir.7NG339400, Pavir.9KG067700, Pavir.9KG634600, Pavir.6KG143300, Pavir.2KG592800, Pavir.7NG285100, Pavir.9NG000300, Pavir.5KG327500, Pavir.6KG409900,
Pavir.7NG189100, Pavir.5KG098000, Pavir.J353300, Pavir.9NG111900, Pavir.3KG376200, Pavir.3KG078100, Pavir.9NG464500, Pavir.4NG287600, Pavir.J236700, Pavir.3KG069200, Pavir.4KG212700, Pavir.2KG379500, Pavir.9NG330900, Pavir.9NG661200, Pavir.4NG163500, Pavir.6KG008200, Pavir.J367600, Pavir.2NG544700, Pavir.8NG328500, Pavir.9NG851300, Pavir.7NG279100, Pavir.2NG485700, Pavir.5KG088000, Pavir.5NG490800, Pavir.6NG055800,
Pavir.2NG426100, Pavir.7KG235800, Pavir.1NG095300, Pavir.4KG015600, Pavir.3KG296400, Pavir.1KG435700, Pavir.5KG639300, Pavir.3NG097700, Pavir.6KG064300, Pavir.6KG293800, Pavir.5KG236700, Pavir.7NG267600, Pavir.3KG305000, Pavir.7KG152800, Pavir.9KG620300, Pavir.5NG596400, Pavir.2KG089200, Pavir.9NG710900, Pavir.6NG103700, Pavir.9KG134400, Pavir.5KG538000, Pavir.7KG268200, Pavir.5KG178100, Pavir.9NG821000, Pavir.5KG277300
